Organism: Pararhodobacter marinus. Proteins placed by automatic annotation (unreviewed entries).

Sub-pathway: pyridoxal 5'-phosphate from pyridoxine 5'-phosphate
Step 1 of 1: pyridoxal 5'-phosphate synthase (EC 1.4.3.5). Genes: pdxH (C4N9_20670, A0A2U2C4A6)
  pyridoxine 5'-phosphate + O2 = pyridoxal 5'-phosphate + H2O2 [RHEA:15149]
  pyridoxamine 5'-phosphate + O2 + H2O = pyridoxal 5'-phosphate + H2O2 + NH4(+) [RHEA:15817]

Pathway: pyridoxal 5'-phosphate salvage (cofactor metabolism) in Pararhodobacter marinus.
